Pathway: Butanoate metabolism - Eggerthella guodeyinii
KEGG pathway egd00650
Organism: Eggerthella guodeyinii (Prokaryotes > Bacteria > Actinomycetota > Eggerthella)
Genes are placed on KEGG's reference pathway by orthology. The organism may not use every step.
Class: Metabolism > Carbohydrate metabolism

Reactions
* L-Glutamate => 4-Aminobutanoate. L-Glutamate <=> 4-Aminobutanoate + CO2 (R00261, EC 4.1.1.15). Catalysed by glutamate decarboxylase: GS424_000815.
* Succinate <=> Fumarate. Quinone + Succinate <=> Hydroquinone + Fumarate (R02164, EC 1.3.5.1). Catalysed by succinate dehydrogenase flavoprotein subunit: GS424_004725.
* Pyruvate => (S)-2-Acetolactate. (S)-2-Acetolactate + CO2 <=> 2 Pyruvate (R00226, EC 2.2.1.6). Catalysed by acetolactate synthase I/II/III large subunit: ilvB (GS424_010645); acetolactate synthase I/III small subunit: ilvN (GS424_010640).
* Pyruvate => Acetyl-CoA. 2 Reduced ferredoxin + Acetyl-CoA + CO2 + 2 H+ <=> 2 Oxidized ferredoxin + Pyruvate + CoA (R01196, EC 1.2.7.1, 1.2.7.11). Catalysed by pyruvate ferredoxin oxidoreductase alpha subunit: porA (GS424_002410); pyruvate ferredoxin oxidoreductase beta subunit: GS424_002415; pyruvate ferredoxin oxidoreductase gamma subunit: GS424_002405; 2-oxoglutarate/2-oxoacid ferredoxin oxidoreductase subunit alpha: GS424_009725; 2-oxoglutarate/2-oxoacid ferredoxin oxidoreductase subunit beta: GS424_009720; pyruvate-ferredoxin/flavodoxin oxidoreductase: nifJ (GS424_012235).

Compounds on the reference map, across all species
Pyruvate; Acetyl-CoA; L-Glutamate; 2-Oxoglutarate; Succinate; Succinyl-CoA; Fumarate; Methanol; Butanoyl-CoA; Acetoacetate; Acetone; Succinate semialdehyde; Butanoic acid; Acetoacetyl-CoA; 4-Aminobutanoate; (S)-3-Hydroxy-3-methylglutaryl-CoA; (R)-Malate; Diacetyl; (R)-Acetoin; Crotonoyl-CoA; 4-Hydroxybutanoic acid; (R)-3-Hydroxybutanoate; (S)-3-Hydroxybutanoyl-CoA; Maleic acid; Butanal; (S)-Acetoin; Propan-2-ol; Vinylacetyl-CoA; Glutaconyl-1-CoA; Butanoylphosphate; 2-Hydroxyglutarate; (R,R)-Butane-2,3-diol; (S,S)-Butane-2,3-diol; 2-Hydroxyglutaryl-CoA; (R)-3-Hydroxybutanoyl-CoA; (R)-3-((R)-3-Hydroxybutanoyloxy)butanoate; (S)-2-Acetolactate; 1-Butanol; Poly-beta-hydroxybutyrate; 3-Butynoate; 3-Butyn-1-al; 3-Butyn-1-ol; 4-Hydroxybutyryl-CoA; Methyl acetate; meso-2,3-Butanediol; Propane; Butane

Related pathways
* Glycolysis / Gluconeogenesis; Citrate cycle (TCA cycle); Alanine, aspartate and glutamate metabolism; Arginine and proline metabolism; Pyruvate metabolism; Vitamin B6 metabolism
